BRINP1: predicted functional interactions
Reactome functional interaction network. Organism: Homo sapiens.

- BRINP1 has a predicted functional interaction (classifier score) with TP53 (0.91).